MapMan bin: Photosynthesis > calvin cycle > NADPH-dependent malate dehydrogenase
Species: Quercus lobata
Database: MapMan bin assignment (PLAZA 5.0)
Identifier: 1.2.12
Parent bin: Photosynthesis > calvin cycle

Genes assigned to this bin (1):
- LOC115957569 (lactate/malate dehydrogenase family protein)
